Glycogen biosynthesis in Nocardia pseudobrasiliensis

Class: Glycan biosynthesis. Proteins placed by automatic annotation (unreviewed entries).

Member: glucose-1-phosphate adenylyltransferase (EC 2.7.7.27). Genes: glgC (DFR76_101100, A0A370ICW3)
  alpha-D-glucose 1-phosphate + ATP + H(+) = ADP-alpha-D-glucose + diphosphate [RHEA:12120]
Other members. Genes: glgB (DFR76_112292, A0A370HWU6)
